Steroid biosynthesis in Postia placenta (strain ATCC 44394 / Madison 698-R)
Subsystem of Path2Models BMID000000140988, a genome-scale metabolic model of Postia placenta (strain ATCC 44394 / Madison 698-R). It holds 3 reactions and 3 genes.
The model assigns no subsystems; reactions are grouped by the KEGG pathway of their KEGG reaction, so a group may be only a fragment of its pathway. Arrows are two-way because the pipeline did not curate directions.

1. R07481 (MNXR17333_i), EC 2.1.1.41
   H(+) + S-adenosyl-L-homocysteine + 24-methylenecycloartanol <-> cycloartenol + S-adenosyl-L-methionine  (intracellular)
   Genes: POSPLDRAFT_89636
   KEGG R07481

2. S-Adenosyl-L-methionine:zymosterol C-methyltransferase (MNXR55901_i), EC 2.1.1.41
   H(+) + fecosterol + S-adenosyl-L-homocysteine <-> S-adenosyl-L-methionine + zymosterol  (intracellular)
   Genes: POSPLDRAFT_89636
   KEGG R04427

3. R07494 (MNXR60423_i), EC 1.1.1.170
   CO(2) + 3-dehydro-4-methylzymosterol + NADPH <-> 4α-carboxy-4β-methyl-5α-cholesta-8,24-dien-3β-ol + NADP(+)  (intracellular)
   Genes: POSPLDRAFT_90796 or POSPLDRAFT_94333
   KEGG R07494

Genes: POSPLDRAFT_89636, POSPLDRAFT_90796, POSPLDRAFT_94333